Ubiquinone biosynthesis in Scytalidium lignicola

Class: Cofactor biosynthesis. Proteins placed by automatic annotation (unreviewed entries).

Other members. Genes: B7463_g3815 (A0A3E2HGI6)
